Coenzyme A biosynthesis in Paracoccus zhejiangensis

Class: Cofactor biosynthesis. Proteins placed by automatic annotation (unreviewed entries).

Sub-pathway: CoA from (R)-pantothenate
Step 1 of 5: pantothenate kinase (EC 2.7.1.33). Genes: coaX (CX676_00400, A0A2H5EU41)
  (R)-pantothenate + ATP = (R)-4'-phosphopantothenate + ADP + H(+) [RHEA:16373]
Step 3 of 5: phosphopantothenoylcysteine decarboxylase (EC 4.1.1.36); phosphopantothenate--cysteine ligase (CTP) (EC 6.3.2.5). Genes: coaBC (CX676_18770, A0A2H5F320)
  N-[(R)-4-phosphopantothenoyl]-L-cysteine + H(+) = (R)-4'-phosphopantetheine + CO2 [RHEA:16793]
  (R)-4'-phosphopantothenate + L-cysteine + CTP = N-[(R)-4-phosphopantothenoyl]-L-cysteine + CMP + diphosphate + H(+) [RHEA:19397]
Step 4 of 5: pantetheine-phosphate adenylyltransferase (EC 2.7.7.3). Genes: coaD (CX676_09395, A0A2H5F3Z2)
  (R)-4'-phosphopantetheine + ATP + H(+) = 3'-dephospho-CoA + diphosphate [RHEA:19801]
Step 5 of 5: dephospho-CoA kinase (EC 2.7.1.24). Genes: coaE (CX676_13765, A0A2H5F0M9)
  3'-dephospho-CoA + ATP = ADP + CoA + H(+) [RHEA:18245]
